Pathway: Pentose phosphate pathway - Ornithinimicrobium sp. INDO-MA30-4
KEGG pathway ord00030
Organism: Ornithinimicrobium sp. INDO-MA30-4 (Prokaryotes > Bacteria > Actinomycetota > Ornithinimicrobium)
Projected from a reference pathway through KEGG orthologs, so not all of it need apply to this organism.
Only part of this genome's gene assignments is listed here.
Class: Metabolism > Carbohydrate metabolism

[Pentose phosphate pathway, non-oxidative phase, fructose-6P => ribose-5P (module M00007, complete in this genome)]
Step 1: D-Fructose 6-phosphate + D-Glyceraldehyde 3-phosphate <=> D-Erythrose 4-phosphate + D-Xylulose 5-phosphate (R01067, EC 2.2.1.1). Catalysed by transketolase: tkt (L0A91_03765).
Step 2: D-Erythrose 4-phosphate + D-Fructose 6-phosphate <=> Sedoheptulose 7-phosphate + D-Glyceraldehyde 3-phosphate. Sedoheptulose 7-phosphate + D-Glyceraldehyde 3-phosphate <=> D-Erythrose 4-phosphate + D-Fructose 6-phosphate (R08575, EC 2.2.1.2). Catalysed by transaldolase: tal (L0A91_03760).
Step 3: Sedoheptulose 7-phosphate + D-Glyceraldehyde 3-phosphate <=> D-Ribose 5-phosphate + D-Xylulose 5-phosphate (R01641, EC 2.2.1.1). Catalysed by transketolase: tkt.
Step 4: D-Xylulose 5-phosphate <=> D-Ribulose 5-phosphate. D-Ribulose 5-phosphate <=> D-Xylulose 5-phosphate (R01529, EC 5.1.3.1). Catalysed by ribulose-phosphate 3-epimerase: rpe (L0A91_03500).
Step 5: D-Ribulose 5-phosphate <=> D-Ribose 5-phosphate. D-Ribose 5-phosphate <=> D-Ribulose 5-phosphate (R01056, EC 5.3.1.6). Catalysed by ribose 5-phosphate isomerase B: L0A91_01135.

[Pentose phosphate pathway (Pentose phosphate cycle) (module M00004, partly present)]
Step 1: beta-D-Glucose 6-phosphate => D-Glucono-1,5-lactone 6-phosphate. Reaction R02736 or R10907.
Step 2: D-Glucono-1,5-lactone 6-phosphate => 6-Phospho-D-gluconate. Reaction R02035.
Step 3: 6-Phospho-D-gluconate => D-Ribulose 5-phosphate. 6-Phospho-D-gluconate + NADP+ <=> D-Ribulose 5-phosphate + CO2 + NADPH + H+ (R01528, EC 1.1.1.44). Catalysed by 6-phosphogluconate dehydrogenase: gnd (L0A91_12625). Alternatively: 6-Phospho-D-gluconate + NAD+ <=> D-Ribulose 5-phosphate + CO2 + NADH + H+ (R10221, EC 1.1.1.343). Catalysed by 6-phosphogluconate dehydrogenase: gnd.
Step 4: D-Ribulose 5-phosphate <=> D-Xylulose 5-phosphate. Reaction R01529 (rpe), as in step 4 of module M00007.
Step 5: From the product of step 3: D-Ribulose 5-phosphate <=> D-Ribose 5-phosphate. Reaction R01056 (L0A91_01135), as in step 5 of module M00007.
Step 6: D-Ribose 5-phosphate + D-Xylulose 5-phosphate <=> Sedoheptulose 7-phosphate + D-Glyceraldehyde 3-phosphate. Reaction R01641 (tkt), as in step 3 of module M00007.
Step 7: Sedoheptulose 7-phosphate + D-Glyceraldehyde 3-phosphate <=> D-Erythrose 4-phosphate + D-Fructose 6-phosphate. Reaction R08575 (tal), as in step 2 of module M00007.
Step 8: D-Erythrose 4-phosphate + D-Xylulose 5-phosphate <=> D-Fructose 6-phosphate + D-Glyceraldehyde 3-phosphate. Reaction R01067 (tkt), as in step 1 of module M00007.
Step 9: D-Fructose 6-phosphate <=> alpha-D-Glucose 6-phosphate. Reaction R13199.
Step 10: alpha-D-Glucose 6-phosphate <=> beta-D-Glucose 6-phosphate. Reaction R02739.

[Further reactions]
- D-Fructose 1,6-bisphosphate => D-Fructose 6-phosphate. D-Fructose 1,6-bisphosphate + H2O <=> D-Fructose 6-phosphate + Orthophosphate (R00762, EC 3.1.3.11). Catalysed by fructose-1,6-bisphosphatase II: glpX (L0A91_08230).

[Modules complete in this genome]
- Pentose phosphate pathway, non-oxidative phase, fructose-6P => ribose-5P (M00007)
